Peptidoglycan recycling in Cognatishimia activa

Class: Cell wall biogenesis. Proteins placed by automatic annotation (unreviewed entries).

Member: anhydro-N-acetylmuramic acid kinase (EC 2.7.1.170). Genes: anmK (TA5114_02960, A0A0P1IU73)
  1,6-anhydro-N-acetyl-beta-muramate + ATP + H2O = N-acetyl-D-muramate 6-phosphate + ADP + H(+) [RHEA:24952]
